A KEGG organism pathway
Organism: Desulfatibacillum aliphaticivorans (Prokaryotes > Bacteria > Thermodesulfobacteriota > Desulfatibacillum)
The steps and any description are KEGG's general ones. This genome's genes are matched to them by orthology.

[Reaction sequence 1]
1. (S)-Malate <=> Pyruvate + CO2. (S)-Malate + NADP+ <=> Pyruvate + CO2 + NADPH + H+ (R00216, EC 1.1.1.40). Catalysed by malate dehydrogenase (oxaloacetate-decarboxylating)(NADP+): Dalk_0610.
2. Pyruvate => Phosphoenolpyruvate. ATP + Pyruvate + Orthophosphate <=> AMP + Phosphoenolpyruvate + Diphosphate (R00206, EC 2.7.9.1). Catalysed by pyruvate, orthophosphate dikinase: Dalk_5219.

[Reaction sequence 2 (genes listed for only part of it)]
1. CO2 + D-Ribulose 1,5-bisphosphate => 3-Phospho-D-glycerate. Reaction R00024. No gene is listed for this step.
2. 3-Phospho-D-glycerate => 3-Phospho-D-glyceroyl phosphate. ATP + 3-Phospho-D-glycerate <=> ADP + 3-Phospho-D-glyceroyl phosphate (R01512, EC 2.7.2.3). Catalysed by phosphoglycerate kinase: Dalk_0244, Dalk_0617.
3. 3-Phospho-D-glyceroyl phosphate => D-Glyceraldehyde 3-phosphate. D-Glyceraldehyde 3-phosphate + Orthophosphate + NAD+ <=> 3-Phospho-D-glyceroyl phosphate + NADH + H+ (R01061, EC 1.2.1.12). Catalysed by glyceraldehyde 3-phosphate dehydrogenase (phosphorylating): Dalk_1355.
4. D-Glyceraldehyde 3-phosphate <=> Glycerone phosphate (R01015, EC 5.3.1.1). Catalysed by triosephosphate isomerase (TIM): Dalk_1354.
5. D-Glyceraldehyde 3-phosphate + Glycerone phosphate => D-Fructose 1,6-bisphosphate. D-Fructose 1,6-bisphosphate <=> Glycerone phosphate + D-Glyceraldehyde 3-phosphate (R01068, EC 4.1.2.13). Catalysed by fructose-bisphosphate aldolase, class II: Dalk_5159.
6. D-Fructose 1,6-bisphosphate => D-Fructose 6-phosphate. Reaction R00762. No gene is listed for this step.
7. D-Fructose 6-phosphate + D-Glyceraldehyde 3-phosphate <=> D-Erythrose 4-phosphate + D-Xylulose 5-phosphate (R01067, EC 2.2.1.1). Catalysed by transketolase: Dalk_1064, Dalk_1065, Dalk_2752.
8. D-Erythrose 4-phosphate + Glycerone phosphate => Sedoheptulose 1,7-bisphosphate. Sedoheptulose 1,7-bisphosphate <=> Glycerone phosphate + D-Erythrose 4-phosphate (R01829, EC 4.1.2.13). Catalysed by fructose-bisphosphate aldolase, class II: Dalk_5159.
9. From the product of step 7: D-Erythrose 4-phosphate + D-Fructose 6-phosphate => Sedoheptulose 7-phosphate + D-Glyceraldehyde 3-phosphate. Sedoheptulose 7-phosphate + D-Glyceraldehyde 3-phosphate <=> D-Erythrose 4-phosphate + D-Fructose 6-phosphate (R08575, EC 2.2.1.2). Catalysed by transaldolase: Dalk_0417.
10. From the product of step 8: Sedoheptulose 1,7-bisphosphate => Sedoheptulose 7-phosphate. Reaction R01845. No gene is listed for this step.
11. Sedoheptulose 7-phosphate + D-Glyceraldehyde 3-phosphate <=> D-Ribose 5-phosphate + D-Xylulose 5-phosphate (R01641, EC 2.2.1.1). Catalysed by transketolase: Dalk_1064, Dalk_1065, Dalk_2752.
12. D-Ribose 5-phosphate <=> D-Ribulose 5-phosphate (R01056, EC 5.3.1.6). Catalysed by ribose 5-phosphate isomerase A: Dalk_2973.
13. From the product of step 11: D-Xylulose 5-phosphate => D-Ribulose 5-phosphate. D-Ribulose 5-phosphate <=> D-Xylulose 5-phosphate (R01529, EC 5.1.3.1). Catalysed by ribulose-phosphate 3-epimerase: Dalk_0556.
14. D-Ribulose 5-phosphate => D-Ribulose 1,5-bisphosphate. Reaction R01523. No gene is listed for this step.

[Further reactions]
* Oxaloacetate => (S)-Malate. (S)-Malate + NAD+ <=> Oxaloacetate + NADH + H+ (R00342, EC 1.1.1.37). Catalysed by malate dehydrogenase: Dalk_0818.
* Oxaloacetate => Phosphoenolpyruvate. ATP + Oxaloacetate <=> ADP + Phosphoenolpyruvate + CO2 (R00341, EC 4.1.1.49). Catalysed by phosphoenolpyruvate carboxykinase (ATP): Dalk_2228.

The pathway described above: Carbon fixation in photosynthetic organisms - Desulfatibacillum aliphaticivorans
KEGG pathway dal00710
Class: Metabolism > Energy metabolism

[Modules complete in this genome]
* CAM (Crassulacean acid metabolism), light (M00169)
